MapMan bin: RNA processing > RNA surveillance > exosome complex > EXO9 core complex > component RRP42
Species: Carica papaya
Database: MapMan bin assignment (PLAZA 5.0)
Identifier: 16.4.1.1.3
Parent bin: RNA processing > RNA surveillance > exosome complex > EXO9 core complex

Genes assigned to this bin (1):
- Cpa.g.sc211.23
